A KEGG organism pathway
Organism: Pigmentibacter sp. JX0631 (Prokaryotes > Bacteria > Bdellovibrionota > Pigmentibacter)
Projected from a reference pathway through KEGG orthologs, so not all of it need apply to this organism.

Reaction sequence 1 (genes listed for only part of it):
(1) L-Tyrosine <=> 3-(4-Hydroxyphenyl)pyruvate. L-Tyrosine + 2-Oxoglutarate <=> 3-(4-Hydroxyphenyl)pyruvate + L-Glutamate (R00734, EC 2.6.1.1, 2.6.1.9). Catalysed by aspartate aminotransferase: QEJ31_03315; histidinol-phosphate aminotransferase: QEJ31_01995; aspartate aminotransferase: QEJ31_01555.
(2) 3-(4-Hydroxyphenyl)pyruvate => Homogentisate. 3-(4-Hydroxyphenyl)pyruvate + Oxygen <=> Homogentisate + CO2 (R02521, EC 1.13.11.27). Catalysed by 4-hydroxyphenylpyruvate dioxygenase: QEJ31_07175.
(3) Homogentisate => 4-Maleylacetoacetate. Homogentisate + Oxygen <=> 4-Maleylacetoacetate (R02519, EC 1.13.11.5). Catalysed by homogentisate 1,2-dioxygenase: QEJ31_05615.
(4) 4-Maleylacetoacetate => 4-Fumarylacetoacetate. Reaction R03181. No gene is listed for this step.
(5) 4-Fumarylacetoacetate => Acetoacetate + Fumarate. Acetoacetate + Fumarate <=> 4-Fumarylacetoacetate + H2O (R01364, EC 3.7.1.2). Catalysed by fumarylacetoacetase: fahA (QEJ31_05485).

This pathway is Tyrosine metabolism - Pigmentibacter sp. JX0631.
KEGG pathway pij00350
Class: Metabolism > Amino acid metabolism
